Organism: Solanum lycopersicum
Source: MapMan bin assignment (MapMan store resource 539)

Genes assigned to this bin (1):
- LOC101261314 (uncharacterized LOC101261314)

MapMan bin: Coenzyme metabolism > tetrapyrrole biosynthesis > protoporphyrin IX formation > coproporphyrinogen III oxidase activities > oxygen-independent coproporphyrinogen III oxidase (HemN)
Identifier: 7.12.4.2.2
Parent bin: Coenzyme metabolism > tetrapyrrole biosynthesis > protoporphyrin IX formation > coproporphyrinogen III oxidase activities
